# Protein homeostasis > ubiquitin-proteasome system > ubiquitin-fold protein deconjugation > ubiquitin deconjugation > UBP deubiquitinase activities

Organism: Oryza brachyantha
Source: MapMan bin assignment (PLAZA 5.0)

Protein homeostasis > ubiquitin-proteasome system > ubiquitin-fold protein deconjugation > ubiquitin deconjugation > UBP deubiquitinase activities > deubiquitinase (UBP1-2) (6):
- OB08G28030
- LOC102722243 (ubiquitin carboxyl-terminal hydrolase 2-like)
- LOC102705656 (ubiquitin carboxyl-terminal hydrolase 2-like)
- OB08G28010
- OB08G28040
- OB08G28020

Protein homeostasis > ubiquitin-proteasome system > ubiquitin-fold protein deconjugation > ubiquitin deconjugation > UBP deubiquitinase activities > deubiquitinase (UBP25) (1):
OB05G29910

Protein homeostasis > ubiquitin-proteasome system > ubiquitin-fold protein deconjugation > ubiquitin deconjugation > UBP deubiquitinase activities > deubiquitinase (UBP26) (1):
LOC102721248

Protein homeostasis > ubiquitin-proteasome system > ubiquitin-fold protein deconjugation > ubiquitin deconjugation > UBP deubiquitinase activities > deubiquitinase (UBP27) (1):
LOC102716314

Protein homeostasis > ubiquitin-proteasome system > ubiquitin-fold protein deconjugation > ubiquitin deconjugation > UBP deubiquitinase activities > deubiquitinase (UBP3-4) (3):
LOC102710680 LOC102702443 LOC102704414

Protein homeostasis > ubiquitin-proteasome system > ubiquitin-fold protein deconjugation > ubiquitin deconjugation > UBP deubiquitinase activities > deubiquitinase (UBP5/8-11) (4):
- OB12G26030
- OB07G12790
- LOC102710539 (ubiquitin carboxyl-terminal hydrolase 5)
- LOC102722896 (ubiquitin carboxyl-terminal hydrolase 9-like)

Protein homeostasis > ubiquitin-proteasome system > ubiquitin-fold protein deconjugation > ubiquitin deconjugation > UBP deubiquitinase activities > deubiquitinase (UBP6-7) (1):
- LOC102707906 (ubiquitin carboxyl-terminal hydrolase 6)

Protein homeostasis > ubiquitin-proteasome system > ubiquitin-fold protein deconjugation > ubiquitin deconjugation > UBP deubiquitinase activities > deubiquitinase (UBP12-13) (4):
LOC102719132, LOC102704860, LOC102721501, LOC102702418

Protein homeostasis > ubiquitin-proteasome system > ubiquitin-fold protein deconjugation > ubiquitin deconjugation > UBP deubiquitinase activities > deubiquitinase (UBP15-21) (4):
LOC102708406 LOC102719308 OB08G25290 OB09G19740

Protein homeostasis > ubiquitin-proteasome system > ubiquitin-fold protein deconjugation > ubiquitin deconjugation > UBP deubiquitinase activities > deubiquitinase (UBP22) (1):
- LOC102708988 (ubiquitin C-terminal hydrolase 22)

Protein homeostasis > ubiquitin-proteasome system > ubiquitin-fold protein deconjugation > ubiquitin deconjugation > UBP deubiquitinase activities > deubiquitinase (UBP23) (1):
LOC102699691

Protein homeostasis > ubiquitin-proteasome system > ubiquitin-fold protein deconjugation > ubiquitin deconjugation > UBP deubiquitinase activities > deubiquitinase (UBP24) (1):
OB07G30570

Identifier: 19.2.3.1.1
Parent bin: Protein homeostasis > ubiquitin-proteasome system > ubiquitin-fold protein deconjugation > ubiquitin deconjugation
Child terms with annotated genes: Protein homeostasis > ubiquitin-proteasome system > ubiquitin-fold protein deconjugation > ubiquitin deconjugation > UBP deubiquitinase activities > deubiquitinase (UBP1-2) (6); Protein homeostasis > ubiquitin-proteasome system > ubiquitin-fold protein deconjugation > ubiquitin deconjugation > UBP deubiquitinase activities > deubiquitinase (UBP25) (1); Protein homeostasis > ubiquitin-proteasome system > ubiquitin-fold protein deconjugation > ubiquitin deconjugation > UBP deubiquitinase activities > deubiquitinase (UBP26) (1); Protein homeostasis > ubiquitin-proteasome system > ubiquitin-fold protein deconjugation > ubiquitin deconjugation > UBP deubiquitinase activities > deubiquitinase (UBP27) (1); Protein homeostasis > ubiquitin-proteasome system > ubiquitin-fold protein deconjugation > ubiquitin deconjugation > UBP deubiquitinase activities > deubiquitinase (UBP3-4) (3); Protein homeostasis > ubiquitin-proteasome system > ubiquitin-fold protein deconjugation > ubiquitin deconjugation > UBP deubiquitinase activities > deubiquitinase (UBP5/8-11) (4); Protein homeostasis > ubiquitin-proteasome system > ubiquitin-fold protein deconjugation > ubiquitin deconjugation > UBP deubiquitinase activities > deubiquitinase (UBP6-7) (1); Protein homeostasis > ubiquitin-proteasome system > ubiquitin-fold protein deconjugation > ubiquitin deconjugation > UBP deubiquitinase activities > deubiquitinase (UBP12-13) (4); Protein homeostasis > ubiquitin-proteasome system > ubiquitin-fold protein deconjugation > ubiquitin deconjugation > UBP deubiquitinase activities > deubiquitinase (UBP15-21) (4); Protein homeostasis > ubiquitin-proteasome system > ubiquitin-fold protein deconjugation > ubiquitin deconjugation > UBP deubiquitinase activities > deubiquitinase (UBP22) (1); Protein homeostasis > ubiquitin-proteasome system > ubiquitin-fold protein deconjugation > ubiquitin deconjugation > UBP deubiquitinase activities > deubiquitinase (UBP23) (1); Protein homeostasis > ubiquitin-proteasome system > ubiquitin-fold protein deconjugation > ubiquitin deconjugation > UBP deubiquitinase activities > deubiquitinase (UBP24) (1)
